Gut microbiome atlas model msp_1329: alpha-Linolenic acid metabolism
Organism: Veillonella tobetsuensis (metagenomic species pangenome msp_1329)
3 reactions.
The model file names no subsystems; reactions are grouped by the subsystem or pathway that their identifiers have in BiGG, VMH, KEGG or MetaCyc, so a group may be only a fragment of its pathway.

- H2O + trans-2-Enoyl-OPC8-CoA -> 3-Hydroxy-OPC8-CoA in the cytosol. rxn07679 (EC 4.2.1.17, 4.2.1.74), no gene assigned.
- H2O + trans-2-Enoyl-OPC6-CoA -> 3-Hydroxy-OPC6-CoA in the cytosol. rxn07683 (EC 4.2.1.17, 4.2.1.74), no gene assigned.
- H2O + trans-2-Enoyl-OPC4-CoA -> 3-Hydroxy-OPC4-CoA in the cytosol. rxn07687 (EC 4.2.1.17, 4.2.1.74), no gene assigned.